# Carbon fixation pathways in prokaryotes - Streptomyces fodineus
KEGG pathway spun00720
Organism: Streptomyces fodineus (Prokaryotes > Bacteria > Actinomycetota > Streptomyces)
The steps and any description are KEGG's general ones. This genome's genes are matched to them by orthology.
Class: Metabolism > Energy metabolism

Carbon fixation is an important pathway for autotrophs living in various environments. Plants and cyanobacteria fix CO2 as organic compounds using solar energy mainly by the reductive pentose phosphate cycle (also called Calvin cycle, Calvin-Benson cycle, or Calvin-Benson-Bassham cycle). There are, at least, five additional carbon fixation pathways known to exist in autotrophic bacteria and archaea, which differ in reducing compounds, energy source, and oxygen sensitivity of enzymes. (i) The reductive citric acid cycle (Arnon-Buchanan cycle) is found in microaerophiles and anaerobes, such as green sulfur bacteria. In one complete turn of this cycle, four molecules of CO2 are fixed by the enzymes that are sensitive to oxygen, resulting in the production of one molecule of oxaloacetate, which is itself an intermediate of the cycle. (ii) The reductive acetyl-CoA pathway (Wood-Ljungdahl pathway) is found in strictly anaerobic bacteria and archaea (Proteobacteria, Planctomycetes, Spirochaetes, and Euryarchaeota), some of which are methane-forming. A bifunctional enzyme, carbon monoxide dehydrogenase/acetyl-CoA synthase, catalyzes the reactions from CO2 to CO and from CO2 to a methyl group, and then to generate acetyl-CoA. (iii) The 3-hydroxypropionate bicycle is found in some green non-sulphur bacteria of the family Chloroflexaceae. In one complete turn of this bicycle, three molecules of bicarbonate are converted into one molecule of pyruvate. In addition, this bicycle provides the secondary benefit of useful intermediates for biosynthesis: acetyl-CoA, glyoxylate, and succinyl-CoA. (iv) The hydroxypropionate-hydroxybutyrate cycle is found in aerobic Crenarchaeota, Acidianus, Metallosphaera, and Sulfolobales. Some of the intermediates and the carboxylation reactions are the same as in the 3-hydroxypropionate bicycle. One complete turn of this cycle generates two molecules of acetyl-CoA, one of which is reutilized in the the cycle and the other is removed for cell material biosynthesis. (v) The dicarboxylate-hydroxybutyrate cycle was named after its intermediates: succinate (a kind of dicarboxylate) and hydroxybutyrate. This cycle has been found only in Ignicoccus hospitals, a strictly anaerobic hyperthermophilic archaea. Recent genome study suggests that this cycle may exist in Desulfurococcales (to which Ignicoccus belongs) and Thermoproteales (a taxon close to the origin of archaea). The first half of the cycle, from acetyl-CoA to succinate-CoA, corresponds to the reductive citric acid cycle and the latter half of the cycle, from succinate-CoA to two molecules of acetyl-CoA, corresponds to the hydroxypropionate-hydroxybutyrate cycle.

Phosphate acetyltransferase-acetate kinase pathway, acetyl-CoA => acetate (module M00579, complete in this genome)
(1) Acetyl-CoA <=> Acetyl phosphate. Acetyl-CoA + Orthophosphate <=> CoA + Acetyl phosphate (R00230, EC 2.3.1.8). Catalysed by phosphate acetyltransferase: BFF78_14025.
(2) Acetyl phosphate <=> Acetate. ATP + Acetate <=> ADP + Acetyl phosphate (R00315, EC 2.7.2.1). Catalysed by acetate kinase: BFF78_14030.

Reductive citrate cycle (Arnon-Buchanan cycle) (module M00173, partly present)
(1) Acetyl-CoA => Pyruvate. 2 Reduced ferredoxin + Acetyl-CoA + CO2 + 2 H+ <=> 2 Oxidized ferredoxin + Pyruvate + CoA (R01196, EC 1.2.7.11). Catalysed by 2-oxoglutarate/2-oxoacid ferredoxin oxidoreductase subunit alpha: BFF78_17885; 2-oxoglutarate/2-oxoacid ferredoxin oxidoreductase subunit beta: BFF78_17890.
(2) Pyruvate => Phosphoenolpyruvate. ATP + Pyruvate + Orthophosphate <=> AMP + Phosphoenolpyruvate + Diphosphate (R00206, EC 2.7.9.1). Catalysed by pyruvate, orthophosphate dikinase: BFF78_28570.
(3) Phosphoenolpyruvate => Oxaloacetate. Orthophosphate + Oxaloacetate <=> H2O + Phosphoenolpyruvate + CO2 (R00345, EC 4.1.1.31). Catalysed by phosphoenolpyruvate carboxylase: BFF78_24675.
  Alternative to steps 2-3: Pyruvate => Oxaloacetate. ATP + Pyruvate + HCO3- <=> ADP + Orthophosphate + Oxaloacetate (R00344, EC 6.4.1.1). Catalysed by pyruvate carboxylase: BFF78_03130.
(4) Oxaloacetate => (S)-Malate. (S)-Malate + NAD+ <=> Oxaloacetate + NADH + H+ (R00342, EC 1.1.1.37). Catalysed by malate dehydrogenase: BFF78_16855.
(5) (S)-Malate <=> Fumarate. (S)-Malate <=> Fumarate + H2O (R01082, EC 4.2.1.2). Catalysed by fumarate hydratase, class I: BFF78_15865; fumarate hydratase, class II: BFF78_04730, aspA (BFF78_15870).
(6) Fumarate <=> Succinate. Quinone + Succinate <=> Hydroquinone + Fumarate (R02164, EC 1.3.5.1). Catalysed by succinate dehydrogenase flavoprotein subunit: sdhA (BFF78_04815), BFF78_15535, BFF78_16710; succinate dehydrogenase iron-sulfur subunit: BFF78_04810, BFF78_15540, BFF78_16715; succinate dehydrogenase cytochrome b subunit: BFF78_04820, BFF78_16700; succinate dehydrogenase membrane anchor subunit: BFF78_16705.
(7) Succinate => Succinyl-CoA. ATP + Succinate + CoA <=> ADP + Orthophosphate + Succinyl-CoA (R00405, EC 6.2.1.5). Catalysed by succinyl-CoA synthetase alpha subunit: BFF78_16955; succinyl-CoA synthetase beta subunit: BFF78_16960.
(8) Succinyl-CoA => 2-Oxoglutarate. 2 Reduced ferredoxin + Succinyl-CoA + CO2 + 2 H+ <=> 2 Oxidized ferredoxin + 2-Oxoglutarate + CoA (R01197, EC 1.2.7.11, 1.2.7.3). Catalysed by 2-oxoglutarate/2-oxoacid ferredoxin oxidoreductase subunit alpha: BFF78_17885; 2-oxoglutarate/2-oxoacid ferredoxin oxidoreductase subunit beta: BFF78_17890.
(9) 2-Oxoglutarate => Isocitrate. Isocitrate + NADP+ <=> 2-Oxoglutarate + CO2 + NADPH + H+ (R00267, EC 1.1.1.42). Catalysed by isocitrate dehydrogenase: BFF78_05835.
(10) Isocitrate => cis-Aconitate. Isocitrate <=> cis-Aconitate + H2O (R01900, EC 4.2.1.3). Catalysed by aconitate hydratase A / 2-methylisocitrate dehydratase: BFF78_11105.
(11) cis-Aconitate => Citrate. Citrate <=> cis-Aconitate + H2O (R01325, EC 4.2.1.3). Catalysed by aconitate hydratase A / 2-methylisocitrate dehydratase: BFF78_11105.
(12) Citrate => (3S)-Citryl-CoA. Reaction R01322. No gene is listed for this step.
(13) (3S)-Citryl-CoA => Oxaloacetate + Acetyl-CoA. Reaction R00354. No gene is listed for this step.

Further reactions
  (S)-Methylmalonyl-CoA => (R)-Methylmalonyl-CoA. (R)-Methylmalonyl-CoA <=> (S)-Methylmalonyl-CoA (R02765, EC 5.1.99.1). Catalysed by methylmalonyl-CoA/ethylmalonyl-CoA epimerase: BFF78_14130.
  (R)-Methylmalonyl-CoA <=> Succinyl-CoA (R00833, EC 5.4.99.2). Catalysed by methylmalonyl-CoA mutase: BFF78_11630, BFF78_11635; methylmalonyl-CoA mutase, N-terminal domain: BFF78_07195, BFF78_16645.
  Acetoacetyl-CoA => Acetyl-CoA. 2 Acetyl-CoA <=> CoA + Acetoacetyl-CoA (R00238, EC 2.3.1.9). Catalysed by acetyl-CoA C-acetyltransferase: BFF78_06575, BFF78_14125, BFF78_24930, BFF78_38710.
  10-Formyltetrahydrofolate => 5,10-Methenyltetrahydrofolate. 5,10-Methenyltetrahydrofolate + H2O <=> 10-Formyltetrahydrofolate + H+ (R01655, EC 3.5.4.9). Catalysed by methylenetetrahydrofolate dehydrogenase (NADP+) / methenyltetrahydrofolate cyclohydrolase: BFF78_16880, BFF78_40635.
  5,10-Methenyltetrahydrofolate => 5,10-Methylenetetrahydrofolate. 5,10-Methylenetetrahydrofolate + NADP+ <=> 5,10-Methenyltetrahydrofolate + NADPH (R01220, EC 1.5.1.5). Catalysed by methylenetetrahydrofolate dehydrogenase (NADP+) / methenyltetrahydrofolate cyclohydrolase: BFF78_16880, BFF78_40635.
  5,10-Methylenetetrahydrofolate => 5-Methyltetrahydrofolate. 5-Methyltetrahydrofolate + NAD+ <=> 5,10-Methylenetetrahydrofolate + NADH + H+ (R07168, EC 1.5.1.54). Catalysed by methylenetetrahydrofolate reductase (NADH): BFF78_09155, BFF78_30650, BFF78_40605.
  Acetate => Acetyl-CoA. ATP + Acetate + CoA <=> AMP + Diphosphate + Acetyl-CoA (R00235, EC 6.2.1.1). Catalysed by acetyl-CoA synthetase: BFF78_10240, BFF78_19525.

Modules complete in this genome
  Phosphate acetyltransferase-acetate kinase pathway, acetyl-CoA => acetate (M00579)
